Organism: Inquilinus limosus. Proteins placed by automatic annotation (unreviewed entries).

Sub-pathway: acetoacetate and fumarate from L-phenylalanine
Step 4 of 6: homogentisate 1,2-dioxygenase (EC 1.13.11.5). Genes: hmgA (BWR60_29680, A0A211ZBZ7)
  homogentisate + O2 = 4-maleylacetoacetate + H(+) [RHEA:15449]

Pathway: L-phenylalanine degradation (amino-acid degradation) in Inquilinus limosus.
